Organism: Trifolium pratense
Source: MapMan bin assignment (PLAZA 5.0)

Genes assigned to this bin (53):
TPR.G12451, TPR.G12737, TPR.G12897, TPR.G12925, TPR.G15328, TPR.G15330, TPR.G15736, TPR.G17399, TPR.G19576, TPR.G20858, TPR.G21310, TPR.G25051, TPR.G252, TPR.G25201, TPR.G25207, TPR.G26996, TPR.G27046, TPR.G28396, TPR.G28400, TPR.G29320, TPR.G30387, TPR.G30689, TPR.G31921, TPR.G31926, TPR.G33496,
TPR.G33630, TPR.G34924, TPR.G34925, TPR.G34926, TPR.G37758, TPR.G38735, TPR.G38752, TPR.G38814, TPR.G40615, TPR.G4198, TPR.G4663, TPR.G4838, TPR.G4900, TPR.G4909, TPR.G4920, TPR.G4921, TPR.G4930, TPR.G5039, TPR.G5792, TPR.G5847, TPR.G6313, TPR.G639, TPR.G6674, TPR.G7636, TPR.G7968,
TPR.G8654, TPR.G8782, TPR.G9940

MapMan bin: Solute transport > carrier-mediated transport > MOP superfamily > MATE family > metabolite transporter (DTX)
Identifier: 24.2.4.1.1
Parent bin: Solute transport > carrier-mediated transport > MOP superfamily > MATE family
